A KEGG organism pathway
Organism: Macaca mulatta (rhesus monkey) (Eukaryotes > Animals > Mammals > Primates)
Genes are placed on KEGG's reference pathway by orthology. The organism may not use every step.

Interactions and regulation (reference wiring, genes placed by orthology):
* FJX1 inhibits DCHS2/DCHS1.
* DCHS2/DCHS1 binds FAT4.
* CSNK1E activates FAT4 by phosphorylation.
* LIX1L activates FAT4.
* LLGL2/LLGL1 inhibits PRKCI.
* PRKCI indirectly activates RASSF4/RASSF2.
* RASSF4/RASSF2 inhibits STK3.
* STK3 activates LATS1/LATS2 and MOB1B/MOB1A by phosphorylation.
* LATS1/LATS2 inhibits YAP1 by phosphorylation.
* ACTB/ACTG1/705671 [ACTB_G1] indirectly inhibits LATS1/LATS2.
* RERE binds FAT4.
* FJX1 activates FAT4.
* TP63 activates STK3.
* MAPK10/MAPK8/MAPK9 indirectly inhibits LATS1/LATS2.
* NF2 binds WWC1.
* NF2 activates SAV1.
* WWC1 activates SAV1.
* The complex of YAP1 + TEAD3 group (TEAD3, TEAD1, TEAD2, TEAD4, 114669766 [TEAD]) induces expression of CCNE2/CCNE1, MYC, WWC1, FJX1, CRB2/CRB1 and WNT1.
* CRB2/CRB1 binds CRB2/CRB1.
* AJUBA/LIMD1/WTIP inhibits SAV1 and LATS1/LATS2.
* LLGL2/LLGL1 indirectly inhibits YAP1.
* The complex of TSHZ1/TSHZ2/TSHZ3 + YAP1 induces expression of MYC.

Genes:
* WNT1 (709009): proto-oncogene Wnt-1 [K03209]
* PPP2R1B (710387): serine/threonine-protein phosphatase 2A 65 kDa regulatory subunit A beta isoform isoform X1 [K03456]
* PPP2R1A (719929): serine/threonine-protein phosphatase 2A 65 kDa regulatory subunit A alpha isoform [K03456]
* PARD3 (706472): partitioning defective 3 homolog isoform X1 [K04237]
* PPP2R2D (699520): serine/threonine-protein phosphatase 2A 55 kDa regulatory subunit B delta isoform isoform X1 [K04354]
* PPP2R2B (706988): serine/threonine-protein phosphatase 2A 55 kDa regulatory subunit B beta isoform isoform X1 [K04354]
* PPP2R2C (711023): protein phosphatase 2, regulatory subunit B, gamma [K04354]
* PPP2R2A (711920): serine/threonine-protein phosphatase 2A 55 kDa regulatory subunit B alpha isoform isoform X1 [K04354]
* MYC (694626): myc proto-oncogene protein [K04377]
* PPP2CB (695118): serine/threonine-protein phosphatase 2A catalytic subunit beta isoform [K04382; EC 3.1.3.16]
* PPP2CA (710326): serine/threonine-protein phosphatase 2A catalytic subunit alpha isoform isoform X1 [K04382; EC 3.1.3.16]
* STK3 (707425): serine/threonine-protein kinase 3 [K04412]
* MAPK10 (699736): mitogen-activated protein kinase 10 isoform 1 [K04440; EC 2.7.11.24]
* MAPK8 (711115): mitogen-activated protein kinase 8 isoform X1 [K04440; EC 2.7.11.24]
* MAPK9 (715782): mitogen-activated protein kinase 9 isoform X2 [K04440; EC 2.7.11.24]
* SMAD1 (574340): mothers against decapentaplegic homolog 1 [K04676]
* RERE (708902): arginine-glutamic acid dipeptide repeats protein [K05628]
* ACTB (574285): actin, cytoplasmic 1 [K05692]
* 705671: actin, cytoplasmic 2-like [K05692]
* ACTG1 (713687): actin, cytoplasmic 2 [K05692]
* PRKCI (574352): protein kinase C iota type isoform X1 [K06069; EC 2.7.11.13]
* PALS1 (710049): MAGUK p55 subfamily member 5 isoform X1 [K06091]
* PARD6A (699351): partitioning defective 6 homolog alpha [K06093]
* PARD6G (699479): partitioning defective 6 homolog gamma [K06093]
* PARD6B (712004): partitioning defective 6 homolog beta [K06093]
* LLGL2 (706973): lethal(2) giant larvae protein homolog 2 isoform X1 [K06094]
* LLGL1 (707405): lethal(2) giant larvae protein homolog 1 isoform X1 [K06094]
* MPDZ (715817): multiple PDZ domain protein [K06095]
* CCNE2 (700382): G1/S-specific cyclin-E2 isoform X2 [K06626]
* CCNE1 (700589): G1/S-specific cyclin-E1 isoform X1 [K06626]
* YWHAE (720156): 14-3-3 protein epsilon isoform X1 [K06630]
* MOB1B (705155): MOB kinase activator 1B isoform X1 [K06685]
* MOB1A (707984): MOB kinase activator 1A isoform X1 [K06685]
* LATS1 (696131): serine/threonine-protein kinase LATS1 isoform X1 [K08791; EC 2.7.11.1]
* LATS2 (699957): serine/threonine-protein kinase LATS2 [K08791; EC 2.7.11.1]
* CSNK1E (700565): casein kinase I isoform epsilon [K08960; EC 2.7.11.1]
* TSHZ1 (703018): teashirt homolog 1 isoform X2 [K09236]
* TSHZ2 (709155): teashirt homolog 2 isoform X1 [K09236]
* TSHZ3 (714189): teashirt homolog 3 isoform X1 [K09236]
* TEAD3 (100429858): transcriptional enhancer factor TEF-5 isoform X1 [K09448]
* 114669766: transcriptional enhancer factor TEF-4-like isoform X1 [K09448]
* TEAD1 (700954): transcriptional enhancer factor TEF-1 isoform X9 [K09448]
* TEAD2 (718703): transcriptional enhancer factor TEF-4 isoform X3 [K09448]
* TEAD4 (721772): transcriptional enhancer factor TEF-3 isoform X1 [K09448]
* RASSF4 (706096): Ras association domain-containing protein 2/4 [K09851]
* RASSF2 (718924): Ras association domain-containing protein 2/4 [K09851]
* TP63 (703997): tumor protein 63 isoform X6 [K10149]
* DLG1 (709572): disks large homolog 1 [K12076]
* YWHAQ (694702): 14-3-3 protein theta [K16197]
* 704010: 14-3-3 protein theta [K16197]
* YWHAZ (709723): 14-3-3 protein zeta/delta [K16197]
* 711374: LOW QUALITY PROTEIN: 14-3-3-like protein GF14 omicron [K16197]
* YWHAB (717788): 14-3-3 protein beta/alpha [K16197]
* DCHS2 (697604): protocadherin-23 isoform X1 [K16507]
* DCHS1 (711938): protocadherin-16 isoform X2 [K16507]
* FAT4 (711867): protocadherin Fat 4 isoform X1 [K16669]
* LIX1L (100430860): LIX1-like protein [K16673]
* FJX1 (717833): four-jointed box protein 1 [K16674]
* ZDHHC14 (700610): probable palmitoyltransferase ZDHHC14 [K16675; EC 2.3.1.225]
* ZDHHC18 (719959): palmitoyltransferase ZDHHC18 isoform X1 [K16675; EC 2.3.1.225]
* LPP (709317): lipoma-prefererred partner [K16676]
* CRB2 (695065): protein crumbs homolog 2 isoform X1 [K16681]
* CRB1 (710991): protein crumbs homolog 1 isoform X3 [K16681]
* AJUBA (712865): LIM domain-containing protein ajuba [K16682]
* LIMD1 (714169): LIM domain-containing protein 1 isoform X1 [K16682]
* WTIP (717999): Wilms tumor protein 1-interacting protein isoform X1 [K16682]
* NF2 (714945): merlin [K16684]
* WWC1 (698875): protein KIBRA isoform X1 [K16685]
* SAV1 (706424): protein salvador homolog 1 [K16686]
* YAP1 (704382): transcriptional coactivator YAP1 isoform X4 [K16687]
* DLG5 (703123): disks large homolog 5 isoform X2 [K24050]

Name of this pathway: Hippo signaling pathway - fly - Macaca mulatta (rhesus monkey)
KEGG pathway mcc04391
Class: Environmental Information Processing > Signal transduction

Hippo signaling is an evolutionarily conserved signaling pathway that controls organ size during development from flies to humans. The core of the drosophila pathway is a kinase cascade consisting of four proteins including Hippo, Salvador, Warts and Mats. Upon activation by stimuli such as high cell density in cell culture, the Hippo pathway kinase cascade phosphorylates and inhibits the transcriptional co-activator Yorkie, thereby promoting cell apoptosis and restricting organ size overgrowth. When the Hippo pathway is inactivated, Yorkie translocates into the nucleus to bind to transcriptional factors to promote cell growth and proliferation.
